Organism: Bifidobacterium tsurumiense. Proteins placed by automatic annotation (unreviewed entries).

Other members. Genes: BITS_0659 (A0A087EI23)

Pathway: dTDP-L-rhamnose biosynthesis (carbohydrate biosynthesis) in Bifidobacterium tsurumiense.
